Inositol phosphate metabolism - Exiguobacterium profundum
KEGG pathway epf00562
Organism: Exiguobacterium profundum (Prokaryotes > Bacteria > Bacilli > Exiguobacterium)
Projected from a reference pathway through KEGG orthologs, so not all of it need apply to this organism.
Class: Metabolism > Carbohydrate metabolism

Reactions:
  1D-myo-Inositol 3-phosphate => myo-Inositol. 1D-myo-Inositol 3-phosphate + H2O <=> myo-Inositol + Orthophosphate (R01187, EC 3.1.3.25). Catalysed by myo-inositol-1(or 4)-monophosphatase: OE059_09665.
  Inositol 1-phosphate => myo-Inositol. Inositol 1-phosphate + H2O <=> myo-Inositol + Orthophosphate (R01185, EC 3.1.3.25). Catalysed by myo-inositol-1(or 4)-monophosphatase: OE059_09665.
  2-Deoxy-5-keto-D-gluconic acid 6-phosphate => Glycerone phosphate + 3-Oxopropanoate. 2-Deoxy-5-keto-D-gluconic acid 6-phosphate <=> 3-Oxopropanoate + Glycerone phosphate (R05378, EC 4.1.2.29). Catalysed by 6-phospho-5-dehydro-2-deoxy-D-gluconate aldolase: fba (OE059_02100).
  Glycerone phosphate => D-Glyceraldehyde 3-phosphate. D-Glyceraldehyde 3-phosphate <=> Glycerone phosphate (R01015, EC 5.3.1.1). Catalysed by triosephosphate isomerase (TIM): tpiA (OE059_04370).
  myo-Inositol 4-phosphate => myo-Inositol. myo-Inositol 4-phosphate + H2O <=> myo-Inositol + Orthophosphate (R01186, EC 3.1.3.25). Catalysed by myo-inositol-1(or 4)-monophosphatase: OE059_09665.
  scyllo-Inositol <=> 2,4,6/3,5-Pentahydroxycyclohexanone. scyllo-Inositol + NADP+ <=> 2,4,6/3,5-Pentahydroxycyclohexanone + NADPH + H+ (R09954, EC 1.1.1.-). Catalysed by scyllo-inositol 2-dehydrogenase (NADP+): OE059_07700.
